Organism: Chenopodium quinoa
Source: MapMan bin assignment (PLAZA 5.0)

Genes assigned to this bin (2):
- AUR62010516
- LOC110702591 (deoxyribodipyrimidine photo-lyase-like)

MapMan bin: DNA damage response > photoreactivation > class II photolyase (PHR1)
Identifier: 14.9.2
Parent bin: DNA damage response > photoreactivation
